Organism: Zostera marina
Source: MapMan bin assignment (PLAZA 5.0)

Genes assigned to this bin (2):
- Zosma02g16800
- Zosma06g02960

MapMan bin: Amino acid metabolism > degradation > branched-chain amino acid > 3-hydroxyisobutyryl-CoA hydrolase (CHY)
Identifier: 4.2.7.4
Parent bin: Amino acid metabolism > degradation > branched-chain amino acid
